phaeogem Schizocladia ischiensis: pyridine nucleotide cycling (plants)
Organism: Schizocladia ischiensis
6 reactions and 14 genes.

- β-nicotinamide D-ribonucleotide + H2O => 1-(β-D ribofuranosyl)nicotinamide + phosphate in the cytosol. 5'-nucleotidase, encoded by (S_ischiensis_contig69_17860_1) or (S_ischiensis_contig33_10477_1) or (S_ischiensis_contig102_1745_1) or (S_ischiensis_contig6_16291_1) or (S_ischiensis_contig52_14976_1) or (S_ischiensis_contig24_7535_1) or (S_ischiensis_contig65_17343_1) or (S_ischiensis_contig26_8013_1).
- 1-(β-D ribofuranosyl)nicotinamide + H2O => D-ribofuranose + nicotinamide + H+ in the cytosol. N-Ribosylnicotinamide ribohydrolase, encoded by S_ischiensis_contig4_12222_1.
- nicotinamide + H2O => ammonium + nicotinate in the cytosol. Nicotinamide amidohydrolase, encoded by S_ischiensis_contig8_19405_1.
- nicotinate + 5-phospho-α-D-ribose 1-diphosphate + ATP + H2O => β-nicotinate D-ribonucleotide + diphosphate + ADP + phosphate in the cytosol. Nicotinate D-ribonucleotide:pyrophosphate phosphoribosyltransferase, encoded by S_ischiensis_contig4_12143_1.
- β-nicotinate D-ribonucleotide + ATP + H+ => nicotinate adenine dinucleotide + diphosphate in the cytosol. nicotinate-nucleotide adenylyltransferase, encoded by (S_ischiensis_contig20_5965_1) or (S_ischiensis_contig38_11548_1).
- ATP + nicotinate adenine dinucleotide + L-glutamine + H2O => NAD+ + H+ + L-glutamate + AMP + diphosphate in the cytosol. Deamido-NAD+:L-glutamine amido-ligase (AMP-forming), encoded by S_ischiensis_contig55_15443_1.

Genes: S_ischiensis_contig55_15443_1, S_ischiensis_contig20_5965_1, S_ischiensis_contig38_11548_1, S_ischiensis_contig8_19405_1, S_ischiensis_contig4_12143_1, S_ischiensis_contig69_17860_1, S_ischiensis_contig33_10477_1, S_ischiensis_contig102_1745_1, S_ischiensis_contig6_16291_1, S_ischiensis_contig52_14976_1, S_ischiensis_contig24_7535_1, S_ischiensis_contig65_17343_1, S_ischiensis_contig26_8013_1, S_ischiensis_contig4_12222_1